A KEGG organism pathway
Organism: Thiomonas arsenitoxydans (Prokaryotes > Bacteria > Betaproteobacteria > Thiomonas)
Derived from the reference map by orthology, which does not show that the pathway is active here.

[Reactions]
- 3-Oxo-OPC8-CoA => OPC6-CoA. OPC6-CoA + Acetyl-CoA <=> CoA + 3-Oxo-OPC8-CoA (R07891, EC 2.3.1.16). Catalysed by acetyl-CoA acyltransferase: PED1 (THI_3002).
- 3-Oxo-OPC6-CoA => OPC4-CoA. OPC4-CoA + Acetyl-CoA <=> CoA + 3-Oxo-OPC6-CoA (R07895, EC 2.3.1.16). Catalysed by acetyl-CoA acyltransferase: PED1.
- 3-Oxo-OPC4-CoA => (+)-7-Isojasmonic acid CoA. (+)-7-Isojasmonic acid CoA + Acetyl-CoA <=> CoA + 3-Oxo-OPC4-CoA (R07899, EC 2.3.1.16). Catalysed by acetyl-CoA acyltransferase: PED1.

This pathway is alpha-Linolenic acid metabolism - Thiomonas arsenitoxydans.
KEGG pathway thi00592
Class: Metabolism > Lipid metabolism
